A KEGG organism pathway
Organism: Rhodopirellula sp. P2 (Prokaryotes > Bacteria > Planctomycetota > Rhodopirellula)
Derived from the reference map by orthology, which does not show that the pathway is active here.
Only part of this genome's gene assignments is listed here.

[Reaction sequence 1]
1) Pyruvate => (S)-2-Acetolactate. (S)-2-Acetolactate + CO2 <=> 2 Pyruvate (R00226, EC 2.2.1.6). Catalysed by acetolactate synthase I/II/III large subunit: ilvB (PSR62_23355); acetolactate synthase I/III small subunit: ilvN (PSR62_04000).
2) (S)-2-Acetolactate <=> 3-Hydroxy-3-methyl-2-oxobutanoic acid (R05071, EC 1.1.1.86). Catalysed by ketol-acid reductoisomerase: ilvC (PSR62_04005).
3) 3-Hydroxy-3-methyl-2-oxobutanoic acid <=> (R)-2,3-Dihydroxy-3-methylbutanoate. (R)-2,3-Dihydroxy-3-methylbutanoate + NADP+ <=> 3-Hydroxy-3-methyl-2-oxobutanoic acid + NADPH + H+ (R04440, EC 1.1.1.86). Catalysed by ketol-acid reductoisomerase: ilvC.
  Alternative to steps 2-3: (S)-2-Acetolactate => (R)-2,3-Dihydroxy-3-methylbutanoate. (R)-2,3-Dihydroxy-3-methylbutanoate + NADP+ <=> (S)-2-Acetolactate + NADPH + H+ (R04439, EC 1.1.1.86). Catalysed by ketol-acid reductoisomerase: ilvC.
4) (R)-2,3-Dihydroxy-3-methylbutanoate => 3-Methyl-2-oxobutanoic acid. (R)-2,3-Dihydroxy-3-methylbutanoate <=> 3-Methyl-2-oxobutanoic acid + H2O (R04441, EC 4.2.1.9). Catalysed by dihydroxy-acid dehydratase: ilvD (PSR62_24990).
5) 3-Methyl-2-oxobutanoic acid => L-Valine. L-Valine + 2-Oxoglutarate <=> 3-Methyl-2-oxobutanoic acid + L-Glutamate (R01214, EC 2.6.1.42). Catalysed by branched-chain amino acid aminotransferase: ilvE (PSR62_07420), PSR62_12390.
6) New starting compound: 2-Oxobutanoate => (S)-2-Aceto-2-hydroxybutanoate. Pyruvate + 2-Oxobutanoate <=> (S)-2-Aceto-2-hydroxybutanoate + CO2 (R08648, EC 2.2.1.6). Catalysed by acetolactate synthase I/II/III large subunit: ilvB; acetolactate synthase I/III small subunit: ilvN.
7) (S)-2-Aceto-2-hydroxybutanoate <=> (R)-3-Hydroxy-3-methyl-2-oxopentanoate (R05069, EC 1.1.1.86). Catalysed by ketol-acid reductoisomerase: ilvC.
8) (R)-3-Hydroxy-3-methyl-2-oxopentanoate <=> (R)-2,3-Dihydroxy-3-methylpentanoate. (R)-2,3-Dihydroxy-3-methylpentanoate + NADP+ <=> (R)-3-Hydroxy-3-methyl-2-oxopentanoate + NADPH + H+ (R05068, EC 1.1.1.86). Catalysed by ketol-acid reductoisomerase: ilvC.
9) (R)-2,3-Dihydroxy-3-methylpentanoate => (S)-3-Methyl-2-oxopentanoic acid. (R)-2,3-Dihydroxy-3-methylpentanoate <=> (S)-3-Methyl-2-oxopentanoic acid + H2O (R05070, EC 4.2.1.9). Catalysed by dihydroxy-acid dehydratase: ilvD.
10) (S)-3-Methyl-2-oxopentanoic acid => L-Isoleucine. L-Isoleucine + 2-Oxoglutarate <=> (S)-3-Methyl-2-oxopentanoic acid + L-Glutamate (R02199, EC 2.6.1.42). Catalysed by branched-chain amino acid aminotransferase: ilvE, PSR62_12390.

[Reaction sequence 2]
1) 3-Methyl-2-oxobutanoic acid + Acetyl-CoA => alpha-Isopropylmalate. alpha-Isopropylmalate + CoA <=> Acetyl-CoA + 3-Methyl-2-oxobutanoic acid + H2O (R01213, EC 2.3.3.13). Catalysed by 2-isopropylmalate synthase: cimA (PSR62_20765), PSR62_23600.
2) alpha-Isopropylmalate <=> (2R,3S)-3-Isopropylmalate. alpha-Isopropylmalate <=> 2-Isopropylmaleate + H2O (R03968, EC 4.2.1.33). Catalysed by 3-isopropylmalate/(R)-2-methylmalate dehydratase large subunit: leuC (PSR62_23785); 3-isopropylmalate/(R)-2-methylmalate dehydratase small subunit: leuD (PSR62_23780). Then: (2R,3S)-3-Isopropylmalate <=> 2-Isopropylmaleate + H2O (R04001, EC 4.2.1.33). Catalysed by 3-isopropylmalate/(R)-2-methylmalate dehydratase large subunit: leuC; 3-isopropylmalate/(R)-2-methylmalate dehydratase small subunit: leuD.
3) (2R,3S)-3-Isopropylmalate => 4-Methyl-2-oxopentanoate. (2R,3S)-3-Isopropylmalate + NAD+ <=> (2S)-2-Isopropyl-3-oxosuccinate + NADH + H+ (R04426, EC 1.1.1.85). Catalysed by 3-isopropylmalate dehydrogenase: PSR62_16545, leuB (PSR62_23915). Then: 4-Methyl-2-oxopentanoate + CO2 <=> (2S)-2-Isopropyl-3-oxosuccinate (R01652). Non-enzymatic.

[Reaction sequence 3 (genes listed for only part of it)]
1) Pyruvate => (R)-2-Methylmalate. Reaction R07399.
2) (R)-2-Methylmalate => 2-Methylmaleate. (R)-2-Methylmalate <=> 2-Methylmaleate + H2O (R03896, EC 4.2.1.35). Catalysed by 3-isopropylmalate/(R)-2-methylmalate dehydratase large subunit: leuC; 3-isopropylmalate/(R)-2-methylmalate dehydratase small subunit: leuD.
3) 2-Methylmaleate => D-erythro-3-Methylmalate. 2-Methylmaleate + H2O <=> D-erythro-3-Methylmalate (R03898, EC 4.2.1.35). Catalysed by 3-isopropylmalate/(R)-2-methylmalate dehydratase large subunit: leuC; 3-isopropylmalate/(R)-2-methylmalate dehydratase small subunit: leuD.
4) D-erythro-3-Methylmalate => 2-Oxobutanoate. 2-Oxobutanoate + CO2 + NADH + H+ <=> D-erythro-3-Methylmalate + NAD+ (R00994, EC 1.1.1.85). Catalysed by 3-isopropylmalate dehydrogenase: PSR62_16545, leuB.

[Further reactions]
  L-Threonine => 2-Oxobutanoate. L-Threonine <=> 2-Oxobutanoate + Ammonia (R00996, EC 4.3.1.19). Catalysed by threonine dehydratase: ilvA (PSR62_13685).
  L-Leucine <=> 4-Methyl-2-oxopentanoate. L-Leucine + 2-Oxoglutarate <=> 4-Methyl-2-oxopentanoate + L-Glutamate (R01090, EC 2.6.1.42). Catalysed by branched-chain amino acid aminotransferase: ilvE, PSR62_12390.

The pathway described above: Valine, leucine and isoleucine biosynthesis - Rhodopirellula sp. P2
KEGG pathway rhoi00290
Class: Metabolism > Amino acid metabolism

[Modules complete in this genome]
  Valine/isoleucine biosynthesis, pyruvate => valine / 2-oxobutanoate => isoleucine (M00019)
  Isoleucine biosynthesis, threonine => 2-oxobutanoate => isoleucine (M00570)
  Leucine biosynthesis, 2-oxoisovalerate => 2-oxoisocaproate (M00432)
